Organism: Pyrinomonas methylaliphatogenes. Proteins placed by automatic annotation (unreviewed entries).

Sub-pathway: AMP from ADP
Step 1 of 1: adenylate kinase (EC 2.7.4.3). Genes: adk (PYK22_02145, A0A0B6WXZ7)
  AMP + ATP = 2 ADP [RHEA:12973]

Sub-pathway: AMP from adenine
Step 1 of 1: adenine phosphoribosyltransferase (EC 2.4.2.7). Genes: apt (PYK22_01495, A0A0B6WW48)
  AMP + diphosphate = 5-phospho-alpha-D-ribose 1-diphosphate + adenine [RHEA:16609]

Pathway: AMP biosynthesis via salvage pathway (purine metabolism) in Pyrinomonas methylaliphatogenes.
